Organism: Prasinoderma coloniale
Source: MapMan bin assignment (PLAZA 5.0)

Catalyst (16):
PRCOL_00001277, PRCOL_00005663, PRCOL_00004883, PRCOL_00000343, PRCOL_00001826, PRCOL_00005368, PRCOL_00006468, PRCOL_00000271, PRCOL_00004771, PRCOL_00000339, PRCOL_00002062, PRCOL_00001329, PRCOL_00001018, PRCOL_00000305, PRCOL_00005321, PRCOL_00001222

Catalyst (20):
PRCOL_00000394, PRCOL_00000529, PRCOL_00000630, PRCOL_00000638, PRCOL_00000874, PRCOL_00001212, PRCOL_00002428, PRCOL_00002578, PRCOL_00002671, PRCOL_00002731, PRCOL_00002965, PRCOL_00003620, PRCOL_00003862, PRCOL_00004958, PRCOL_00004995, PRCOL_00005419, PRCOL_00005621, PRCOL_00005898, PRCOL_00006736, PRCOL_00006761

Nascent polypeptide chaperone (1):
PRCOL_00002693

Peptidyl-prolyl isomerase (1):
PRCOL_00002510

MapMan bin: Protein modification > protein folding
Identifier: 18.13
Parent bin: Protein modification
Child terms with annotated genes: Protein modification > protein folding > protein folding catalyst (Cyclophilin) (16); Protein modification > protein folding > protein folding catalyst (FKBP) (20); Protein modification > protein folding > nascent polypeptide chaperone (TF) (1); Protein modification > protein folding > peptidyl-prolyl isomerase (Parvulin) (1)
